cuticular wax biosynthesis

Organism: Zea mays CML333
Source: MaizeGDB_E2P2_CML333 E2P2 pathway table (computationally predicted pathway/genome database)

Identifier: PWY-282
Pathway class: Epidermal Structures; Fatty Acid and Lipid Biosynthesis
Linked pathways: a very-long-chain fatty acyl-CoA -> very long chain fatty acid biosynthesis I
Evidence in the reference record: experimental
References: PMID 10330468, 16980563, 18621978, 17905869

Summary (from the reference record of this pathway):
Above-ground epidermal surfaces of vascular plants are covered by a lipophilic layer known as the cuticle. Plant cuticles are composed of cutin (cutin biosynthesis) and cuticular wax. The major components of cuticular wax are very long chain fatty acids (chain length is greater than 18 carbon) and very long chain fatty acid derived aldehydes, alkanes, secondary alcohols, ketones, primary alcohols, and wax esters. The composition of cuticular wax varies among species and even within species in different tissues and at different developmental stages.

Reactions in order:
1. a very-long-chain fatty acyl-CoA + NADPH + H+ => a very-long-chain fatty aldehyde + coenzyme A + NADP+ (EC 1.2.1; RXN-1021)
   no enzyme is linked to this step in the database
2. a very-long-chain fatty aldehyde => an alkane + carbon monoxide (EC 4.1.99.5; RXN-1025)
   no enzyme is linked to this step in the database
3. an alkane => a secondary alcohol (RXN-1022)
   no enzyme is linked to this step in the database
4. a secondary alcohol + an oxidized electron carrier => a ketone + a reduced two electron carrier (EC 1.1.99; RXN-1023)
   no enzyme is linked to this step in the database
5. a very-long-chain fatty acyl-CoA + 2 NADPH + 2 H+ => a very-long-chain fatty alcohol + 2 NADP+ + coenzyme A (EC 1.2.1; RXNQT-4192)
   no enzyme is linked to this step in the database
6. a very-long-chain fatty alcohol + a long-chain fatty acyl-CoA => a wax ester + coenzyme A (EC 2.3.1.75; RXNQT-4193)
   enzyme: long-chain-alcohol O-fatty-acyltransferase, encoded by Zm00026ab080520, Zm00026ab087040, Zm00026ab157770, Zm00026ab159300, Zm00026ab298500, Zm00026ab405900, Zm00026ab428080

Genes (7): Zm00026ab080520, Zm00026ab087040, Zm00026ab157770, Zm00026ab159300, Zm00026ab298500, Zm00026ab405900, Zm00026ab428080
